Pathway: Toluene degradation - Magnetospira sp. QH-2
KEGG pathway magq00623
Organism: Magnetospira sp. QH-2 (Prokaryotes > Bacteria > Alphaproteobacteria > Magnetospira)
Genes are placed on KEGG's reference pathway by orthology. The organism may not use every step.
Class: Metabolism > Xenobiotics biodegradation and metabolism

Reactions:
  4-Cresol => 4-Hydroxybenzaldehyde. 4-Cresol + 4 Oxidized azurin + H2O <=> 4-Hydroxybenzaldehyde + 4 Reduced azurin + 4 H+ (R02675, EC 1.17.9.1). Catalysed by 4-cresol dehydrogenase (hydroxylating) flavoprotein subunit: MGMAQ_0999.
  3-Chloro-2-methyldienelactone => 3-Chloro-2-methylmaleylacetate. 3-Chloro-2-methyldienelactone + H2O <=> 3-Chloro-2-methylmaleylacetate (R09220, EC 3.1.1.45). Catalysed by carboxymethylenebutenolidase: MGMAQ_1869, clcD (MGMAQ_0280), MGMAQ_1807.
  2-Chloro-5-methyl-cis-dienelactone => 2-Chloro-5-methylmaleylacetate. 2-Chloro-5-methyl-cis-dienelactone + H2O <=> 2-Chloro-5-methylmaleylacetate (R09222, EC 3.1.1.45). Catalysed by carboxymethylenebutenolidase: MGMAQ_1869, clcD, MGMAQ_1807.
  2,4-Dimethylphenol => 4-Hydroxy-3-methylbenzaldehyde. 2,4-Dimethylphenol + 4 Oxidized azurin + H2O <=> 4-Hydroxy-3-methylbenzaldehyde + 4 Reduced azurin + 4 H+ (R11194, EC 1.17.9.1). Catalysed by 4-cresol dehydrogenase (hydroxylating) flavoprotein subunit: MGMAQ_0999.
